Protoporphyrin-IX biosynthesis in Phocoenobacter uteri

Class: Porphyrin-containing compound metabolism. Proteins placed by automatic annotation (unreviewed entries).

Sub-pathway: 5-aminolevulinate from L-glutamyl-tRNA(Glu)
Step 1 of 2: glutamyl-tRNA reductase (EC 1.2.1.70). Genes: hemA (NCTC12872_00398, A0A379C9L9)
  (S)-4-amino-5-oxopentanoate + tRNA(Glu) + NADP(+) = L-glutamyl-tRNA(Glu) + NADPH + H(+) [RHEA:12344]
Step 2 of 2: glutamate-1-semialdehyde 2,1-aminomutase (EC 5.4.3.8). Genes: hemL2 (NCTC12872_00395, A0A379C7S5)
  (S)-4-amino-5-oxopentanoate = 5-aminolevulinate [RHEA:14265]

Sub-pathway: coproporphyrinogen-III from 5-aminolevulinate
Step 1 of 4: porphobilinogen synthase (EC 4.2.1.24). Genes: hemB (NCTC12872_00396, A0A379C813)
  2 5-aminolevulinate = porphobilinogen + 2 H2O + H(+) [RHEA:24064]
Step 2 of 4: hydroxymethylbilane synthase (EC 2.5.1.61). Genes: hemC (NCTC12872_00397, A0A379C838)
  4 porphobilinogen + H2O = hydroxymethylbilane + 4 NH4(+) [RHEA:13185]
Step 4 of 4: uroporphyrinogen decarboxylase (EC 4.1.1.37). Genes: hemE (NCTC12872_00394, A0A379C895)
  uroporphyrinogen III + 4 H(+) = coproporphyrinogen III + 4 CO2 [RHEA:19865]

Sub-pathway: protoporphyrinogen-IX from coproporphyrinogen-III (AdoMet route)
Step 1 of 1: coproporphyrinogen dehydrogenase (EC 1.3.98.3). Genes: hemN_1 (NCTC12872_00393, A0A379C800)
  coproporphyrinogen III + 2 S-adenosyl-L-methionine = protoporphyrinogen IX + 2 5'-deoxyadenosine + 2 L-methionine + 2 CO2 [RHEA:15425]

Sub-pathway: protoporphyrin-IX from protoporphyrinogen-IX
Step 1 of 1: protoporphyrinogen IX dehydrogenase (quinone) (EC 1.3.5.3). Genes: hemG (NCTC12872_01868, A0A379CBX7)
  protoporphyrinogen IX + 3 a menaquinone = protoporphyrin IX + 3 a menaquinol [RHEA:27409]
  protoporphyrinogen IX + 3 a quinone = protoporphyrin IX + 3 a quinol [RHEA:65032]
  protoporphyrinogen IX + 3 a ubiquinone = protoporphyrin IX + 3 a ubiquinol [RHEA:63936]
